A KEGG organism pathway
Organism: Klebsiella africana (Prokaryotes > Bacteria > Enterobacteria > Klebsiella)
Projected from a reference pathway through KEGG orthologs, so not all of it need apply to this organism.

Genes:
- dnaK (LGL98_21345): molecular chaperone DnaK [K04043]
- groL (LGL98_23020): chaperonin GroEL [K04077; EC 5.6.1.7]
- htpG (LGL98_19060): molecular chaperone HtpG [K04079]
- LGL98_09785: gamma-glutamylcyclotransferase [K07232; EC 4.3.2.7]

Name of this pathway: Integrated stress response (ISR) signaling pathway - Klebsiella africana
KEGG pathway kar04156
Class: Cellular Processes > Cell growth and death
